# Degradation of flavonoids - Microbacterium oryzae
KEGG pathway moj00946
Organism: Microbacterium oryzae (Prokaryotes > Bacteria > Actinomycetota > Microbacterium)
Derived from the reference map by orthology, which does not show that the pathway is active here.
Class: Metabolism > Biosynthesis of other secondary metabolites

[Reactions]
Daidzin => Daidzein. Daidzin + H2O <=> Daidzein + beta-D-Glucose (R13051, EC 3.2.1.21). Catalysed by beta-glucosidase: D7D94_11705; beta-glucosidase: D7D94_00890, D7D94_09580, D7D94_11780.
Genistin => Genistein. Genistin + H2O <=> Genistein + beta-D-Glucose (R13052, EC 3.2.1.21). Catalysed by beta-glucosidase: D7D94_11705; beta-glucosidase: D7D94_00890, D7D94_09580, D7D94_11780.
Rutin => Isoquercitrin. Rutin + H2O <=> Isoquercitrin + beta-L-Rhamnose (R13063, EC 3.2.1.40). Catalysed by alpha-L-rhamnosidase: D7D94_03520, D7D94_11765.
Isoquercitrin => Quercetin. Isoquercitrin + H2O <=> Quercetin + beta-D-Glucose (R13065, EC 3.2.1.21). Catalysed by beta-glucosidase: D7D94_11705; beta-glucosidase: D7D94_00890, D7D94_09580, D7D94_11780.
Naringin => Naringenin 7-O-beta-D-glucoside. Naringin + H2O <=> Naringenin 7-O-beta-D-glucoside + beta-L-Rhamnose (R13064, EC 3.2.1.40). Catalysed by alpha-L-rhamnosidase: D7D94_03520, D7D94_11765.
Naringenin 7-O-beta-D-glucoside => Naringenin. Naringenin 7-O-beta-D-glucoside + H2O <=> Naringenin + beta-D-Glucose (R13081, EC 3.2.1.21). Catalysed by beta-glucosidase: D7D94_11705; beta-glucosidase: D7D94_00890, D7D94_09580, D7D94_11780.
